Organism: Solanum lycopersicum
Source: TomatoCyc table of 20230103 (computationally predicted pathway/genome database)

Reactions in order:
1. S-adenosyl-L-methionine + O-phosphoethanolamine => H+ + S-adenosyl-L-homocysteine + N-methylethanolamine phosphate (EC 2.1.1.103)
   enzyme: phosphoethanolamine N-methyltransferase, encoded by Solyc02g067890.3, Solyc03g118750.4, Solyc06g068950.4, Solyc10g079450.2, Solyc12g040790.2
2. H+ + N-methylethanolamine phosphate + CTP => CDP-N-methylethanolamine + diphosphate (EC 2.7.7.57)
   no enzyme is linked to this step in the database
3. CDP-N-methylethanolamine + a 1,2-diacyl-sn-glycerol => a phosphatidyl-N-methylethanolamine + CMP + H+ (EC 2.7.8)
   no enzyme is linked to this step in the database
4. S-adenosyl-L-methionine + a phosphatidyl-N-methylethanolamine => a phosphatidyl-N-dimethylethanolamine + H+ + S-adenosyl-L-homocysteine (EC 2.1.1.71)
   enzyme: phosphatidyl-N-methylethanolamine N-methyltransferase, encoded by Solyc06g068470.3, Solyc06g084030.3
5. S-adenosyl-L-methionine + a phosphatidyl-N-dimethylethanolamine => a phosphatidylcholine + S-adenosyl-L-homocysteine + H+ (EC 2.1.1.71)
   no enzyme is linked to this step in the database

Genes (7): Solyc02g067890, Solyc03g118750, Solyc06g068950, Solyc10g079450, Solyc12g040790, Solyc06g068470, Solyc06g084030

Pathway name: phosphatidylcholine biosynthesis III

Identifier: PWY4FS-3
Pathway class: Phosphatidylcholine Biosynthesis
Evidence in the reference record: experimental
References: PMID 16666464, 16666397, 7998981

Summary (from the reference record of this pathway):
Phosphatidylcholine is one of the major constituents of membrane phospholipids (see superpathway of phospholipid biosynthesis II (plants)). The phosphatidylcholine biosynthetic pathways vary among different organisms. There are at least four alternative routes have been reported in plants. Two additional routes were reported in animals[PMID 438165] and bacteria[PMID 10858449]. 1) The Kennedy pathway (phosphatidylcholine biosynthesis I) depends on choline kinase and on the availability of choline. 2) The second pathway (phosphatidylcholine biosynthesis II) depends on three consecutive N-methylation steps that are carried out on phospho-bases, phosphoethanolamine, phospho-N-methylethanolamine, and phospho-N-dimethylethanolamine. 3) The third pathway (depicted here) depends on an initial N-methylation with phospho-base phosphoethanolamine, and followed by two downstream N-methylations on phosphatidyl-bases, phosphatidyl-N-methylethanolamine and phosphatidyl-N-dimethylethanolamine. In plants, phosphatidyl-N-methylethanolamine is believed to be derived from CDP-methylethanolamine, whereas in animals, it is a direct methylation product from phosphatidylethanolamine[PMID 438165]. 4) The forth pathway (phosphatidylcholine biosynthesis IV) depends on two N-methylations with phospho-base phosphoethanolamine and phospho-N-methylethanolamine, followed by a downstream N-methylation on phosphatidyl-base phosphatidyl-N-dimethylethanolamine. Radio tracer experiments with crude cell extracts suggested such a pathway in soybean and carrot [PMID 16666464].
